Coenzyme metabolism > iron-sulfur cluster assembly machineries > mitochondrial ISC system > export machinery > ATM-type transport component
Cyanidioschyzon merolae, MapMan bin assignment (Mercator4 X4, Ensembl Plants 39)

Identifier: 7.11.2.3.1
Parent bin: Coenzyme metabolism > iron-sulfur cluster assembly machineries > mitochondrial ISC system > export machinery

Genes assigned to this bin (2):
- CYME_CMN105C (ATP-binding cassette, sub-family B)
- CYME_CMQ176C (ATP-binding cassette, sub-family B, member 7, mitochondrial precursor)
